# Spirodela intermedia (part 1 of 2)

Carbohydrate-active enzymes of this genome, by CAZy family (locus or protein name [GenBank protein]).
Taxonomy ID: 51605
Lineage: cellular organisms; Eukaryota; Viridiplantae; Streptophyta; Streptophytina; Embryophyta; Tracheophyta; Euphyllophyta; Spermatophyta; Magnoliopsida; Mesangiospermae; Liliopsida; Alismatales; Araceae; Lemnoideae; Spirodela
Glycoside Hydrolases (GH) in 523 proteins; GlycosylTransferases (GT) in 718 proteins; Polysaccharide Lyases (PL) in 28 proteins; Carbohydrate Esterases (CE) in 86 proteins; Auxiliary Activitys (AA) in 46 proteins; Carbohydrate-Binding Modules (CBM) in 170 proteins

GH1 (20): SI7747_12015303 [CAA2629665.1]; SI7747_03003874 [CAA2617712.1]; SI7747_14017295 (fragment) [CAA2631647.1]; SI7747_03003875 [CAA2617713.1]; SI7747_11014143 [CAA2628501.1]; SI7747_07009834 (fragment) [CAA2623933.1]; SI7747_12015321 [CAA2629683.1]; SI7747_15017801 [CAA2632164.1]; SI7747_07009833 [CAA2623932.1]; SI8410_03004211 [CAA7393466.1]; SI8410_07010583 [CAA7399913.1]; SI8410_11015237 [CAA7404559.1]; SI8410_06009094 [CAA7398429.1]; SI8410_07010582 (fragment) [CAA7399912.1]; SI8410_07010566 [CAA7399896.1]; SI8410_03004210 [CAA7393465.1]; SI8410_07010584 (fragment) [CAA7399914.1]; SI8410_12016520 [CAA7405842.1]; SI8410_15019166 [CAA7408488.1]; SI8410_14018664 [CAA7407986.1]
GH2 (4): SI7747_01000651 [CAA2614259.1]; SI7747_01000669 [CAA2614279.1]; SI8410_01000737 [CAA7388528.1]; SI8410_01000756 [CAA7388547.1]
GH3 (20): SI7747_01000357 [CAA2613952.1]; SI7747_04004922 [CAA2618755.1]; SI7747_04004920 [CAA2618753.1]; SI7747_09011115 [CAA2625346.1]; SI7747_01000975 (fragment) [CAA2614596.1]; SI7747_09011517 [CAA2625782.1]; SI7747_10013531 [CAA2627882.1]; SI7747_09011452 [CAA2625714.1]; SI7747_03004302 [CAA2618141.1]; SI7747_04004924 [CAA2618757.1]; SI8410_09012398 [CAA7401720.1]; SI8410_09012531 [CAA7401853.1]; SI8410_04005402 [CAA7394741.1]; SI8410_04005404 [CAA7394743.1]; SI8410_01001089 [CAA7388960.1]; SI8410_10014636 [CAA7403958.1]; SI8410_01000430 [CAA7388128.1]; SI8410_03004650 [CAA7393967.1]; SI8410_04005406 [CAA7394745.1]; SI8410_09012002 [CAA7401324.1]
GH5 (29): SI7747_08010819 [CAA2625015.1]; SI7747_11014441 [CAA2628800.1]; SI7747_11014411 (fragment) [CAA2628770.1]; SI7747_17019653 [CAA2634198.1]; SI7747_01001179 [CAA2614810.1]; SI7747_08010773 [CAA2624969.1]; SI7747_05006622 [CAA2620453.1]; SI7747_06007769 [CAA2621687.1]; SI7747_06008636 [CAA2622605.1]; SI7747_08010821 [CAA2625017.1]; SI7747_09012330 (fragment) [CAA2626637.1]; SI7747_14017227 [CAA2631579.1]; SI7747_08010827 [CAA2625023.1]; SI7747_06007530 [CAA2621429.1]; SI8410_11015554 [CAA7404876.1]; SI8410_08011699 [CAA7401021.1]; SI8410_11015521 [CAA7404843.1]; SI8410_01000040 [CAA7387639.1]; SI8410_05007188 [CAA7396525.1]; SI8410_08011693 [CAA7401015.1]; SI8410_01001303 [CAA7389225.1]; SI8410_08011648 (fragment) [CAA7400970.1]; SI8410_08011692 [CAA7401014.1]; SI8410_17021139 [CAA7410461.1]; SI8410_06009300 [CAA7398635.1]; SI8410_14018591 [CAA7407913.1]; SI8410_09013377 [CAA7402699.1]; SI8410_06008166 [CAA7397501.1]; SI8410_06008400 [CAA7397735.1]
GH9 (35): SI7747_06007447 [CAA2621341.1]; SI7747_17019315 [CAA2633835.1]; SI7747_01001123 [CAA2614752.1]; SI7747_02002748 [CAA2616529.1]; SI7747_09011198 [CAA2625432.1]; SI7747_10013079 [CAA2627426.1]; SI7747_01000925 [CAA2614545.1]; SI7747_06007789 [CAA2621707.1]; SI7747_10013064 [CAA2627411.1]; SI7747_02002747 [CAA2616528.1]; SI7747_17019313 [CAA2633833.1]; SI7747_02002922 [CAA2616708.1]; SI7747_07009243 [CAA2623305.1]; SI7747_08010615 [CAA2624799.1]; SI7747_17019314 [CAA2633834.1]; SI7747_09012253 [CAA2626557.1]; SI7747_17019645 [CAA2634188.1]; SI8410_01001032 [CAA7388874.1]; SI8410_02003151 [CAA7391952.1]; SI8410_10014147 [CAA7403469.1]; SI8410_08011451 [CAA7400773.1]; SI8410_06008075 [CAA7397410.1]; SI8410_01001246 [CAA7389140.1]; SI8410_06008426 [CAA7397761.1]; SI8410_07009938 [CAA7399268.1]; SI8410_17021130 [CAA7410452.1]; SI8410_02002944 [CAA7391682.1]; SI8410_17020796 [CAA7410118.1]; SI8410_17020797 [CAA7410119.1]; SI8410_10014162 [CAA7403484.1]; SI8410_17020798 [CAA7410120.1]; SI8410_09013305 [CAA7402627.1]; SI8410_05007267 [CAA7396604.1]; SI8410_02002945 [CAA7391684.1]; SI8410_09012089 [CAA7401411.1]
GH13 (4): SI7747_09011751 [CAA2626031.1]; SI7747_10013134 [CAA2627481.1]; SI8410_10014218 [CAA7403540.1]; SI8410_09012771 [CAA7402093.1]
GH14 (13): SI7747_02002127 (fragment) [CAA2615882.1]; SI7747_15017931 [CAA2632305.1]; SI7747_16018490 [CAA2632933.1]; SI7747_12015464 [CAA2629826.1]; SI7747_01000808 (fragment) [CAA2614427.1]; SI7747_07008926 [CAA2622972.1]; SI8410_12016694 (fragment) [CAA7406016.1]; SI8410_01000828 (fragment) [CAA7388634.1]; SI8410_15019303 [CAA7408625.1]; SI8410_18021820 [CAA7411142.1]; SI8410_02002309 [CAA7390893.1]; SI8410_07009614 [CAA7398944.1]; SI8410_04005179 [CAA7394518.1]
GH16 (34): SI7747_02002091 [CAA2615846.1]; SI7747_14017523 [CAA2631875.1]; SI7747_04004800 [CAA2618633.1]; SI7747_14017519 [CAA2631871.1]; SI7747_14017041 (fragment) [CAA2631393.1]; SI7747_04004732 (fragment) [CAA2618565.1]; SI7747_14017522 [CAA2631874.1]; SI7747_10013018 [CAA2627365.1]; SI7747_16018591 (fragment) [CAA2633048.1]; SI7747_14017518 [CAA2631870.1]; SI7747_08010531 [CAA2624706.1]; SI7747_16018590 (fragment) [CAA2633047.1]; SI7747_13016025 [CAA2630379.1]; SI7747_06008719 [CAA2622694.1]; SI7747_06007868 (fragment) [CAA2621790.1]; SI7747_09011134 [CAA2625365.1]; SI7747_10013429 [CAA2627779.1]; SI8410_06008499 [CAA7397834.1]; SI8410_14018906 [CAA7408228.1]; SI8410_16020013 [CAA7409335.1]; SI8410_14018902 [CAA7408224.1]; SI8410_06009391 [CAA7398726.1]; SI8410_14018903 [CAA7408225.1]; SI8410_02002266 [CAA7390847.1]; SI8410_14018396 [CAA7407718.1]; SI8410_10014101 [CAA7403423.1]; SI8410_04005242 [CAA7394581.1]; SI8410_09012025 [CAA7401347.1]; SI8410_13017265 [CAA7406587.1]; SI8410_04005142 [CAA7394481.1]; SI8410_10014527 [CAA7403849.1]; SI8410_14018905 [CAA7408227.1]; SI8410_16020011 [CAA7409333.1]; SI8410_08011353 [CAA7400675.1]
GH17 (30): SI7747_05007076 (fragment) [CAA2620907.1]; SI7747_11014891 [CAA2629253.1]; SI7747_06008537 [CAA2622498.1]; SI7747_01000595 [CAA2614201.1]; SI7747_09011201 (fragment) [CAA2625435.1]; SI7747_09012787 [CAA2627108.1]; SI7747_02003073 [CAA2616860.1]; SI7747_03004062 [CAA2617901.1]; SI7747_03003228 [CAA2617058.1]; SI7747_06008539 [CAA2622500.1]; SI7747_06007504 (fragment) [CAA2621401.1]; SI7747_04005505 [CAA2619338.1]; SI7747_09012239 [CAA2626542.1]; SI7747_06008538 [CAA2622499.1]; SI7747_01001565 [CAA2615209.1]; SI8410_05007690 (fragment) [CAA7397027.1]; SI8410_06009195 [CAA7398530.1]; SI7747_18019895 [CAA2634487.1]; SI8410_06008139 [CAA7397474.1]; SI8410_06009194 [CAA7398529.1]; SI8410_11016039 (fragment) [CAA7405361.1]; SI8410_03003548 [CAA7392678.1]; SI8410_09013289 (fragment) [CAA7402611.1]; SI8410_01000680 [CAA7388457.1]; SI8410_06009191 [CAA7398526.1]; SI8410_09013857 [CAA7403179.1]; SI8410_18021385 [CAA7410707.1]; SI8410_06009193 (fragment) [CAA7398528.1]; SI8410_06009192 [CAA7398527.1]; SI8410_06009196 (fragment) [CAA7398531.1]
GH17+CBM43 (35): SI7747_04004632 [CAA2618465.1]; SI7747_09012635 [CAA2626949.1]; SI7747_17019146 [CAA2633657.1]; SI7747_06008779 (fragment) [CAA2622755.1]; SI7747_04005026 (fragment) [CAA2618859.1]; SI7747_15018046 (fragment) [CAA2632425.1]; SI7747_02003075 (fragment) [CAA2616862.1]; SI7747_03003376 (fragment) [CAA2617207.1]; SI7747_14016934 [CAA2631286.1]; SI7747_07009054 (fragment) [CAA2623106.1]; SI7747_13016416 (fragment) [CAA2630770.1]; SI7747_05006288 [CAA2620119.1]; SI7747_06007949 (fragment) [CAA2621876.1]; SI7747_09010958 (fragment) [CAA2625180.1]; SI7747_10013683 [CAA2628034.1]; SI8410_04005025 [CAA7394364.1]; SI8410_09012091 [CAA7401413.1]; SI8410_06009450 [CAA7398785.1]; SI8410_04006015 [CAA7395354.1]; SI8410_01001690 [CAA7389691.1]; SI8410_05006852 [CAA7396189.1]; SI8410_02003297 [CAA7392118.1]; SI8410_09013700 [CAA7403022.1]; SI8410_07009749 [CAA7399079.1]; SI8410_09011837 [CAA7401159.1]; SI8410_03003703 [CAA7392861.1]; SI8410_04005515 [CAA7394854.1]; SI8410_14018277 (fragment) [CAA7407599.1]; SI8410_17020634 [CAA7409956.1]; SI8410_13017677 [CAA7406999.1]; SI8410_15019418 (fragment) [CAA7408740.1]; SI8410_03004396 (fragment) [CAA7393676.1]; SI8410_06008593 [CAA7397928.1]; SI8410_02003299 [CAA7392120.1]; SI8410_10014799 [CAA7404121.1]
GH18 (7): SI7747_01000557 [CAA2614160.1]; SI7747_07009870 [CAA2623975.1]; SI7747_01000556 [CAA2614159.1]; SI8410_01000646 [CAA7388405.1]; SI8410_07010632 [CAA7399962.1]; SI8410_01000647 [CAA7388406.1]; SI8410_01000645 [CAA7388404.1]
GH19 (9): SI7747_14016809 [CAA2631161.1]; SI7747_14016810 [CAA2631162.1]; SI7747_11014127 [CAA2628485.1]; SI7747_02002619 [CAA2616397.1]; SI7747_01000425 [CAA2614022.1]; SI8410_14018146 [CAA7407468.1]; SI8410_01000503 [CAA7388235.1]; SI8410_11015221 [CAA7404543.1]; SI8410_14018147 [CAA7407469.1]
GH20 (6): SI7747_04005521 [CAA2619354.1]; SI7747_11014152 [CAA2628510.1]; SI7747_01001469 [CAA2615113.1]; SI8410_11015246 [CAA7404568.1]; SI8410_01001596 [CAA7389574.1]; SI8410_04006035 [CAA7395374.1]
GH27 (7): SI7747_07009069 [CAA2623123.1]; SI7747_01001225 (fragment) [CAA2614858.1]; SI7747_11014420 [CAA2628779.1]; SI8410_01001354 [CAA7389276.1]; SI8410_11015530 [CAA7404852.1]; SI8410_07009765 [CAA7399095.1]; SI8410_02002426 [CAA7391037.1]
GH28 (82): SI7747_05006796 [CAA2620627.1]; SI7747_01000234 [CAA2613829.1]; SI7747_01000491 [CAA2614090.1]; SI7747_01000224 (fragment) [CAA2613819.1]; SI7747_01000228 (fragment) [CAA2613823.1]; SI7747_09011014 [CAA2625237.1]; SI7747_14017277 [CAA2631629.1]; SI7747_06007611 [CAA2621520.1]; SI7747_01000539 [CAA2614142.1]; SI7747_06008610 [CAA2622573.1]; SI7747_01000217 [CAA2613812.1]; SI7747_01000943 [CAA2614564.1]; SI7747_08010465 [CAA2624638.1]; SI7747_05006692 [CAA2620523.1]; SI7747_01000215 [CAA2613810.1]; SI7747_13016225 [CAA2630579.1]; SI7747_01000233 (fragment) [CAA2613828.1]; SI7747_04004492 [CAA2618325.1]; SI7747_09011937 [CAA2626230.1]; SI7747_06008473 [CAA2622434.1]; SI7747_01000219 [CAA2613814.1]; SI7747_01000225 (fragment) [CAA2613820.1]; SI7747_14017246 (fragment) [CAA2631598.1]; SI7747_01000232 [CAA2613827.1]; SI7747_05006693 (fragment) [CAA2620524.1]; SI7747_01000501 [CAA2614102.1]; SI7747_08010599 [CAA2624783.1]; SI7747_06007610 [CAA2621519.1]; SI7747_01000226 [CAA2613821.1]; SI7747_09012803 [CAA2627124.1]; SI7747_11014149 [CAA2628507.1]; SI7747_12015388 [CAA2629750.1]; SI7747_06007202 [CAA2621084.1]; SI7747_01000235 [CAA2613830.1]; SI7747_01000218 [CAA2613813.1]; SI7747_09012260 [CAA2626564.1]; SI8410_01000271 [CAA7387942.1]; SI8410_01001053 [CAA7388902.1]; SI8410_01000291 [CAA7387962.1]; SI8410_06007817 [CAA7397152.1]; SI8410_01000279 [CAA7387950.1]; SI8410_08011434 [CAA7400756.1]; SI8410_01000585 [CAA7388341.1]; SI8410_12016615 [CAA7405937.1]; SI8410_09013312 [CAA7402634.1]; SI8410_01000300 [CAA7387971.1]; SI8410_01000262 [CAA7387933.1]; SI8410_09012960 [CAA7402282.1]; SI8410_01000283 [CAA7387954.1]; SI8410_01000258 [CAA7387929.1]; SI8410_05007271 [CAA7396608.1]; SI8410_01000301 [CAA7387972.1]; SI8410_01000276 [CAA7387947.1]; SI8410_09013873 [CAA7403195.1]; SI8410_01000290 [CAA7387961.1]; SI8410_01000269 [CAA7387940.1]; SI8410_05007270 [CAA7396607.1]; SI8410_01000285 [CAA7387956.1]; SI8410_01000261 [CAA7387932.1]; SI8410_06008237 [CAA7397572.1]; SI8410_01000295 [CAA7387966.1]; SI8410_08011277 [CAA7400599.1]; SI8410_13017471 [CAA7406793.1]; SI8410_09011899 [CAA7401221.1]; SI8410_01000628 [CAA7388387.1]; SI8410_14018610 [CAA7407932.1]; SI8410_11015243 [CAA7404565.1]; SI8410_01000268 (fragment) [CAA7387939.1]; SI8410_01000277 [CAA7387948.1]; SI8410_01000284 [CAA7387955.1]; SI8410_01000574 [CAA7388319.1]; SI8410_05007384 [CAA7396721.1]; SI8410_01000260 [CAA7387931.1]; SI8410_04004837 [CAA7394176.1]; SI8410_01000292 [CAA7387963.1]; SI8410_01000282 [CAA7387953.1]; SI8410_06008238 [CAA7397573.1]; SI8410_06009268 [CAA7398603.1]; SI8410_14018646 [CAA7407968.1]; SI8410_06009130 [CAA7398465.1]; SI8410_01000267 [CAA7387938.1]; SI8410_01000278 [CAA7387949.1]
GH29 (4): SI7747_10013230 (fragment) [CAA2627577.1]; SI7747_02002083 [CAA2615838.1]; SI8410_10014321 [CAA7403643.1]; SI8410_02002257 [CAA7390838.1]
GH31 (12): SI7747_15018205 [CAA2632609.1]; SI7747_04004390 [CAA2618223.1]; SI7747_14017337 (fragment) [CAA2631689.1]; SI7747_13015966 [CAA2630320.1]; SI7747_13015965 [CAA2630319.1]; SI7747_15017794 [CAA2632156.1]; SI8410_13017210 [CAA7406532.1]; SI8410_15019600 [CAA7408922.1]; SI8410_15019158 [CAA7408480.1]; SI8410_14018707 [CAA7408029.1]; SI8410_13017209 [CAA7406531.1]; SI8410_04004731 [CAA7394070.1]
GH32 (6): SI7747_02002736 [CAA2616517.1]; SI7747_08010143 (fragment) [CAA2624301.1]; SI7747_05007064 [CAA2620895.1]; SI8410_08010928 [CAA7400250.1]; SI8410_02002931 [CAA7391669.1]; SI8410_05007678 [CAA7397015.1]
GH33 (2): SI7747_12015219 [CAA2629581.1]; SI8410_12016412 [CAA7405734.1]
GH35 (20): SI7747_10013627 [CAA2627978.1]; SI7747_09012560 [CAA2626874.1]; SI7747_02002529 [CAA2616307.1]; SI7747_07008814 [CAA2622852.1]; SI7747_11014825 [CAA2629187.1]; SI7747_15018083 [CAA2632466.1]; SI7747_08010462 [CAA2624634.1]; SI7747_08010235 [CAA2624396.1]; SI7747_07009610 [CAA2623691.1]; SI7747_06007318 [CAA2621204.1]; SI8410_08011274 [CAA7400596.1]; SI8410_07009495 [CAA7398825.1]; SI8410_15019465 [CAA7408787.1]; SI8410_09013618 [CAA7402940.1]; SI8410_06007933 [CAA7397268.1]; SI8410_11015962 [CAA7405284.1]; SI8410_07010341 [CAA7399671.1]; SI8410_08011022 [CAA7400344.1]; SI8410_02002716 [CAA7391405.1]; SI8410_10014734 [CAA7404056.1]
GH36 (12): SI7747_13016523 [CAA2630877.1]; SI7747_09011898 [CAA2626191.1]; SI7747_05005994 [CAA2619825.1]; SI7747_04005569 [CAA2619402.1]; SI7747_01000446 [CAA2614043.1]; SI7747_16019017 [CAA2633502.1]; SI8410_13017846 [CAA7407168.1]; SI8410_16020506 [CAA7409828.1]; SI8410_09012923 [CAA7402245.1]; SI8410_05006551 [CAA7395888.1]; SI8410_01000525 [CAA7388257.1]; SI8410_04006091 [CAA7395430.1]
GH36+GH27 (1): SI7747_02002245 [CAA2616005.1]
GH37 (2): SI7747_02002874 [CAA2616658.1]; SI8410_02003100 [CAA7391901.1]
GH38 (4): SI7747_05006468 [CAA2620299.1]; SI7747_06007797 [CAA2621715.1]; SI8410_05007025 [CAA7396362.1]; SI8410_06008434 [CAA7397769.1]
GH43 (2): SI7747_10013810 [CAA2628162.1]; SI8410_10014928 [CAA7404250.1]
GH47 (9): SI7747_04005426 [CAA2619259.1]; SI7747_04004821 [CAA2618654.1]; SI7747_17019597 [CAA2634138.1]; SI7747_02003049 [CAA2616835.1]; SI8410_17021078 [CAA7410400.1]; SI8410_04005290 (fragment) [CAA7394629.1]; SI8410_02003275 [CAA7392096.1]; SI8410_04005933 [CAA7395272.1]; SI8410_04005265 (fragment) [CAA7394604.1]
GH51 (4): SI7747_12015551 [CAA2629913.1]; SI7747_01001043 [CAA2614664.1]; SI8410_12016783 [CAA7406105.1]; SI8410_01001159 [CAA7389052.1]
GH63 (2): SI7747_11014793 [CAA2629155.1]; SI8410_11015924 [CAA7405246.1]
GH71 (3): SI7747_06007357 (fragment) [CAA2621243.1]; SI8410_06007976 (fragment) [CAA7397311.1]; SI8410_06007977 (fragment) [CAA7397312.1]
GH77 (2): SI7747_04005228 [CAA2619061.1]; SI8410_04005733 [CAA7395072.1]
GH79 (6): SI7747_13016364 [CAA2630718.1]; SI7747_13016359 [CAA2630713.1]; SI7747_14016855 [CAA2631207.1]; SI8410_13017617 [CAA7406939.1]; SI8410_14018205 [CAA7407527.1]; SI8410_13017622 [CAA7406944.1]
GH81 (6): SI7747_13016480 [CAA2630834.1]; SI7747_06007882 [CAA2621804.1]; SI7747_14017050 (fragment) [CAA2631402.1]; SI8410_06008517 [CAA7397852.1]; SI8410_14018402 [CAA7407724.1]; SI8410_13017799 [CAA7407121.1]
GH85 (2): SI7747_03003379 [CAA2617210.1]; SI8410_03003706 [CAA7392864.1]
GH89 (2): SI7747_07009928 [CAA2624035.1]; SI8410_07010701 [CAA7400031.1]
GH95 (2): SI7747_03003938 [CAA2617776.1]; SI8410_03004270 [CAA7393536.1]
GH100 (12): SI7747_01001038 (fragment) [CAA2614659.1]; SI7747_05007023 [CAA2620854.1]; SI7747_05007129 [CAA2620960.1]; SI7747_11014802 [CAA2629164.1]; SI7747_11014082 [CAA2628440.1]; SI7747_01000473 [CAA2614071.1]; SI8410_11015932 [CAA7405254.1]; SI8410_05007744 [CAA7397081.1]; SI8410_05007627 [CAA7396964.1]; SI8410_01001153 [CAA7389046.1]; SI8410_01000555 [CAA7388287.1]; SI8410_11015178 [CAA7404500.1]
GH116 (5): SI7747_02001841 [CAA2615585.1]; SI7747_05006626 [CAA2620457.1]; SI8410_05007194 [CAA7396531.1]; SI8410_02002001 [CAA7390528.1]; SI8410_05007192 [CAA7396529.1]
GH123 (2): SI8410_10014943 [CAA7404265.1]; SI7747_10013826 [CAA2628179.1]
GH146 (4): SI7747_14017276 [CAA2631628.1]; SI7747_16018746 [CAA2633213.1]; SI8410_16020195 [CAA7409517.1]; SI8410_14018645 [CAA7407967.1]
GH152 (24): SI7747_02002510 [CAA2616287.1]; SI7747_08010193 (fragment) [CAA2624354.1]; SI7747_06008740 [CAA2622716.1]; SI7747_02002511 [CAA2616288.1]; SI7747_03004171 [CAA2618010.1]; SI7747_08010700 [CAA2624894.1]; SI7747_10013091 [CAA2627438.1]; SI7747_04005485 (fragment) [CAA2619318.1]; SI7747_02001985 [CAA2615735.1]; SI7747_01001535 [CAA2615179.1]; SI7747_06008129 [CAA2622063.1]; SI7747_04004435 [CAA2618268.1]; SI8410_02002145 [CAA7390702.1]; SI8410_06008770 (fragment) [CAA7398105.1]; SI8410_06009413 [CAA7398748.1]; SI8410_04004775 [CAA7394114.1]; SI8410_02002698 [CAA7391385.1]; SI8410_04005995 [CAA7395334.1]; SI8410_02002697 [CAA7391384.1]; SI8410_10014175 [CAA7403497.1]; SI8410_03004518 [CAA7393812.1]; SI8410_01001659 [CAA7389660.1]; SI8410_08011557 [CAA7400879.1]; SI8410_08010980 [CAA7400302.1]
GH188 (2): SI7747_07009671 (fragment) [CAA2623755.1]; SI8410_07010406 [CAA7399736.1]
GHnc (2): SI7747_06007444 [CAA2621338.1]; SI8410_06008072 [CAA7397407.1]
GHnc+CBM43 (2): SI7747_10013799 (fragment) [CAA2628151.1]; SI8410_10014918 (fragment) [CAA7404240.1]
GT1 (121): SI7747_04005219 (fragment) [CAA2619052.1]; SI7747_05007139 (fragment) [CAA2620970.1]; SI7747_13016707 (fragment) [CAA2631061.1]; SI7747_05005870 [CAA2619701.1]; SI7747_05006284 [CAA2620115.1]; SI7747_06007601 [CAA2621510.1]; SI7747_03004274 [CAA2618113.1]; SI7747_04005280 (fragment) [CAA2619113.1]; SI7747_06007600 [CAA2621509.1]; SI7747_07008946 [CAA2622993.1]; SI7747_04005403 [CAA2619236.1]; SI7747_13016705 [CAA2631059.1]; SI7747_02001928 [CAA2615676.1]; SI7747_06007598 [CAA2621507.1]; SI7747_13016710 [CAA2631064.1]; SI7747_01001654 (fragment) [CAA2615300.1]; SI7747_09012734 [CAA2627055.1]; SI7747_06007901 (fragment) [CAA2621823.1]; SI7747_01001651 (fragment) [CAA2615297.1]; SI7747_03004273 (fragment) [CAA2618112.1]; SI7747_13015927 (fragment) [CAA2630281.1]; SI7747_07008947 [CAA2622994.1]; SI7747_14016978 [CAA2631330.1]; SI7747_08010527 (fragment) [CAA2624702.1]; SI7747_04005279 [CAA2619112.1]; SI7747_09012738 [CAA2627059.1]; SI7747_14017088 [CAA2631440.1]; SI7747_11014375 (fragment) [CAA2628734.1]; SI7747_09012733 [CAA2627054.1]; SI7747_04005035 (fragment) [CAA2618868.1]; SI7747_09012336 [CAA2626643.1]; SI7747_01001656 [CAA2615302.1]; SI7747_09011670 (fragment) [CAA2625949.1]; SI7747_02001964 [CAA2615714.1]; SI7747_13016132 (fragment) [CAA2630486.1]; SI7747_04005282 (fragment) [CAA2619115.1]; SI7747_08010175 [CAA2624336.1]; SI7747_06007886 [CAA2621808.1]; SI7747_09012737 [CAA2627058.1]; SI7747_04005278 (fragment) [CAA2619111.1]; SI7747_09012266 (fragment) [CAA2626571.1]; SI7747_16018851 (fragment) [CAA2633326.1]; SI7747_03003241 [CAA2617071.1]; SI7747_02003109 [CAA2616896.1]; SI7747_04005034 [CAA2618867.1]; SI7747_09011671 [CAA2625950.1]; SI7747_04005220 [CAA2619053.1]; SI7747_06007264 [CAA2621150.1]; SI7747_04005276 (fragment) [CAA2619109.1]; SI7747_10013093 [CAA2627440.1]; SI7747_10013755 (fragment) [CAA2628107.1]; SI7747_04005281 (fragment) [CAA2619114.1]; SI7747_16018635 [CAA2633095.1]; SI7747_01001655 (fragment) [CAA2615301.1]; SI7747_13016708 (fragment) [CAA2631062.1]; SI7747_08010250 (fragment) [CAA2624411.1]; SI7747_18019792 (fragment) [CAA2634380.1]; SI8410_05007754 [CAA7397091.1]; SI8410_04005525 [CAA7394864.1]; SI8410_02002085 [CAA7390623.1]; SI8410_04005725 [CAA7395064.1]; SI8410_03004619 (fragment) [CAA7393931.1]; SI8410_04005781 [CAA7395120.1]; SI8410_06007883 [CAA7397218.1]; SI8410_01001783 (fragment) [CAA7389812.1]; SI8410_09013810 [CAA7403132.1]; SI8410_16020312 [CAA7409634.1]; SI8410_01001784 (fragment) [CAA7389813.1]; SI8410_13017373 (fragment) [CAA7406695.1]; SI8410_16020060 (fragment) [CAA7409382.1]; SI8410_13018041 [CAA7407363.1]; SI8410_09013319 [CAA7402641.1]; SI8410_09013383 [CAA7402705.1]; SI8410_14018325 [CAA7407647.1]; SI8410_13018042 (fragment) [CAA7407364.1]; SI8410_08011350 (fragment) [CAA7400672.1]; SI8410_05006849 [CAA7396186.1]; SI8410_04005526 (fragment) [CAA7394865.1]; SI8410_04005785 [CAA7395124.1]; SI8410_06008229 [CAA7397564.1]; SI8410_09013808 [CAA7403130.1]; SI8410_09013801 [CAA7403123.1]; SI8410_06008522 [CAA7397857.1]; SI8410_08011039 [CAA7400361.1]; SI8410_10014791 [CAA7404113.1]; SI8410_06008539 [CAA7397874.1]; SI8410_05006425 [CAA7395762.1]; SI8410_09012683 [CAA7402005.1]; SI8410_16020310 [CAA7409632.1]; SI8410_10014178 [CAA7403500.1]; SI8410_09012684 [CAA7402006.1]; SI8410_03003560 [CAA7392694.1]; SI8410_04005786 (fragment) [CAA7395125.1]; SI8410_14018444 [CAA7407766.1]; SI8410_04005783 [CAA7395122.1]; SI8410_01001786 [CAA7389815.1]; SI8410_06008228 [CAA7397563.1]; SI8410_09013807 (fragment) [CAA7403129.1]; SI8410_16020309 [CAA7409631.1]; SI8410_04005779 [CAA7395118.1]; SI8410_04005908 [CAA7395247.1]; SI8410_02002123 [CAA7390680.1]; SI8410_02002084 (fragment) [CAA7390622.1]; SI8410_04005522 (fragment) [CAA7394861.1]; SI8410_14018181 [CAA7407503.1]; SI8410_02003331 [CAA7392164.1]; SI8410_03004620 [CAA7393932.1]; SI8410_10014872 [CAA7404194.1]; SI8410_04005784 [CAA7395123.1]; SI8410_18021281 [CAA7410603.1]; SI8410_13017170 [CAA7406492.1]; SI8410_13018036 [CAA7407358.1]; SI8410_14018323 [CAA7407645.1]; SI8410_08010961 [CAA7400283.1]; SI8410_13018043 [CAA7407365.1]; SI8410_01001787 [CAA7389816.1]; SI8410_07009634 [CAA7398964.1]; SI8410_06008225 [CAA7397560.1]; SI8410_11015483 [CAA7404805.1]; SI8410_09013803 [CAA7403125.1]; SI8410_07009636 [CAA7398966.1]
GT2 (70): SI7747_08010099 [CAA2624250.1]; SI7747_07009020 [CAA2623070.1]; SI7747_13016097 (fragment) [CAA2630451.1]; SI7747_14017108 [CAA2631460.1]; SI7747_03004146 [CAA2617985.1]; SI7747_11014768 [CAA2629129.1]; SI7747_16019046 [CAA2633537.1]; SI7747_13016661 [CAA2631015.1]; SI7747_14017450 [CAA2631802.1]; SI7747_01000073 [CAA2613668.1]; SI7747_05006203 [CAA2620034.1]; SI7747_10013720 [CAA2628072.1]; SI7747_13016353 [CAA2630707.1]; SI7747_06008684 [CAA2622659.1]; SI7747_06007713 [CAA2621627.1]; SI7747_09012767 [CAA2627088.1]; SI7747_05006970 [CAA2620801.1]; SI7747_04005579 [CAA2619412.1]; SI7747_06008142 [CAA2622076.1]; SI7747_09012140 [CAA2626440.1]; SI7747_09012143 (fragment) [CAA2626443.1]; SI7747_16018713 [CAA2633178.1]; SI7747_18019715 [CAA2634290.1]; SI7747_06008681 [CAA2622656.1]; SI7747_09012035 [CAA2626331.1]; SI7747_10013133 [CAA2627480.1]; SI7747_05007155 [CAA2620986.1]; SI7747_11014325 [CAA2628684.1]; SI7747_09012144 [CAA2626444.1]; SI7747_17019085 [CAA2633595.1]; SI7747_12015527 [CAA2629889.1]; SI7747_13016027 [CAA2630381.1]; SI7747_09011591 [CAA2625865.1]; SI7747_09011590 [CAA2625864.1]; SI8410_06009353 [CAA7398688.1]; SI8410_13017988 (fragment) [CAA7407310.1]; SI8410_05007768 [CAA7397105.1]; SI8410_06009351 [CAA7398686.1]; SI8410_14018466 [CAA7407788.1]; SI8410_10014217 [CAA7403539.1]; SI8410_06008783 [CAA7398118.1]; SI8410_18021200 [CAA7410522.1]; SI8410_07009713 [CAA7399043.1]; SI8410_05006757 [CAA7396094.1]; SI8410_14018829 [CAA7408151.1]; SI8410_09013189 [CAA7402511.1]; SI7747_18020193 [CAA2634801.1]; SI8410_13017609 [CAA7406931.1]; SI8410_11015898 [CAA7405220.1]; SI8410_13017268 [CAA7406590.1]; SI8410_12016759 [CAA7406081.1]; SI8410_16020538 [CAA7409860.1]; SI8410_05007569 [CAA7396906.1]; SI8410_17020572 [CAA7409894.1]; SI8410_10014834 [CAA7404156.1]; SI8410_06008345 [CAA7397680.1]; SI8410_01000110 [CAA7387713.1]; SI8410_09012608 [CAA7401930.1]; SI8410_04006104 [CAA7395443.1]; SI8410_09013186 [CAA7402508.1]; SI8410_03004488 [CAA7393779.1]; SI8410_13017338 [CAA7406660.1]; SI8410_11015429 [CAA7404751.1]; SI8410_16020161 [CAA7409483.1]; SI8410_09013057 [CAA7402379.1]; SI8410_09013839 [CAA7403161.1]; SI8410_09012609 [CAA7401931.1]; SI8410_01000908 [CAA7388721.1]; SI8410_08010882 [CAA7400204.1]; SI8410_18021692 [CAA7411014.1]
GT2+GT2 (1): SI7747_01000729 (fragment) [CAA2614342.1]
GT4 (41): SI7747_06007460 [CAA2621355.1]; SI7747_11014293 [CAA2628652.1]; SI7747_01000201 [CAA2613796.1]; SI7747_11014780 [CAA2629142.1]; SI7747_08010588 [CAA2624770.1]; SI7747_09012671 [CAA2626987.1]; SI7747_05006920 [CAA2620751.1]; SI7747_01000923 [CAA2614543.1]; SI7747_13016037 [CAA2630391.1]; SI7747_06007461 [CAA2621356.1]; SI7747_08010319 [CAA2624484.1]; SI7747_11014861 [CAA2629223.1]; SI7747_02002350 [CAA2616118.1]; SI7747_13016034 (fragment) [CAA2630388.1]; SI7747_01001705 [CAA2615355.1]; SI7747_16019025 [CAA2633512.1]; SI7747_06007559 [CAA2621463.1]; SI7747_03003247 [CAA2617077.1]; SI7747_04005146 [CAA2618979.1]; SI8410_04005645 [CAA7394984.1]; SI8410_08011116 [CAA7400438.1]; SI8410_16020513 [CAA7409835.1]; SI8410_06008200 [CAA7397535.1]; SI8410_11015398 [CAA7404720.1]; SI8410_06008078 [CAA7397413.1]; SI8410_13017275 [CAA7406597.1]; SI8410_01001839 [CAA7389868.1]; SI8410_02002535 [CAA7391178.1]; SI8410_01000244 [CAA7387915.1]; SI8410_11016003 [CAA7405325.1]; SI8410_03003566 [CAA7392700.1]; SI8410_08011421 [CAA7400743.1]; SI8410_01000306 [CAA7387977.1]; SI8410_09013737 [CAA7403059.1]; SI8410_11015911 [CAA7405233.1]; SI8410_05007516 [CAA7396853.1]; SI8410_03003567 [CAA7392701.1]; SI8410_06008089 [CAA7397424.1]; SI8410_01001030 [CAA7388872.1]; SI8410_13017279 [CAA7406601.1]; SI8410_06008087 [CAA7397422.1]
GT5 (8): SI7747_09011592 [CAA2625866.1]; SI7747_02002420 [CAA2616195.1]; SI7747_06007684 [CAA2621596.1]; SI7747_09012137 [CAA2626437.1]; SI8410_06008319 [CAA7397654.1]; SI8410_09013182 [CAA7402504.1]; SI8410_09012610 [CAA7401932.1]; SI8410_02002605 [CAA7391265.1]
GT8 (65): SI7747_07008855 [CAA2622896.1]; SI7747_11014308 [CAA2628667.1]; SI7747_04004758 [CAA2618591.1]; SI7747_02002683 (fragment) [CAA2616464.1]; SI7747_01001135 [CAA2614764.1]; SI7747_07009341 [CAA2623412.1]; SI7747_01000123 [CAA2613718.1]; SI7747_03004176 (fragment) [CAA2618015.1]; SI7747_08010897 [CAA2625096.1]; SI7747_02003183 [CAA2616972.1]; SI7747_05006756 (fragment) [CAA2620587.1]; SI7747_10013586 (fragment) [CAA2627937.1]; SI7747_03003795 [CAA2617631.1]; SI7747_09011368 [CAA2625628.1]; SI7747_12015526 [CAA2629888.1]; SI7747_06008303 [CAA2622253.1]; SI7747_04005011 [CAA2618844.1]; SI7747_01000949 [CAA2614570.1]; SI7747_02002187 (fragment) [CAA2615944.1]; SI7747_10013179 [CAA2627526.1]; SI7747_06008603 (fragment) [CAA2622565.1]; SI7747_02002682 (fragment) [CAA2616463.1]; SI7747_10013741 [CAA2628093.1]; SI7747_09011940 [CAA2626233.1]; SI7747_14017152 [CAA2631504.1]; SI7747_15017861 [CAA2632227.1]; SI7747_04005209 [CAA2619042.1]; SI7747_14017003 [CAA2631355.1]; SI7747_02002404 [CAA2616176.1]; SI7747_10013658 [CAA2628009.1]; SI7747_09012091 [CAA2626388.1]; SI7747_10013556 [CAA2627907.1]; SI8410_04005715 [CAA7395054.1]; SI8410_18021378 [CAA7410700.1]; SI8410_03004523 [CAA7393817.1]; SI8410_03004134 [CAA7393376.1]; SI8410_14018514 [CAA7407836.1]; SI8410_02002876 [CAA7391605.1]; SI8410_06008945 [CAA7398280.1]; SI8410_09012963 [CAA7402285.1]; SI8410_12016758 [CAA7406080.1]; SI8410_01000160 [CAA7387800.1]; SI8410_02002369 [CAA7390976.1]; SI8410_11015411 [CAA7404733.1]; SI8410_15019231 [CAA7408553.1]; SI8410_10014663 [CAA7403985.1]; SI8410_09012295 [CAA7401617.1]; SI8410_10014767 [CAA7404089.1]; SI8410_06009261 [CAA7398596.1]; SI8410_05007335 [CAA7396672.1]; SI8410_09013131 [CAA7402453.1]; SI8410_02003472 [CAA7392336.1]; SI8410_10014267 [CAA7403589.1]; SI8410_14018352 [CAA7407674.1]; SI8410_07009538 [CAA7398868.1]; SI8410_04005500 [CAA7394839.1]; SI8410_04005168 [CAA7394507.1]; SI7747_18019887 [CAA2634479.1]; SI8410_02002589 [CAA7391249.1]; SI8410_10014692 [CAA7404014.1]; SI8410_10014857 [CAA7404179.1]; SI8410_08011768 [CAA7401090.1]; SI8410_01001062 [CAA7388920.1]; SI8410_07010048 [CAA7399378.1]; SI8410_01001257 [CAA7389161.1]